FMN biosynthesis in Mobiluncus mulieris ATCC 35239

Class: Cofactor biosynthesis. Proteins placed by automatic annotation (unreviewed entries).

Sub-pathway: FMN from riboflavin (ATP route)
Step 1 of 1: riboflavin kinase (EC 2.7.1.26); FAD synthase (EC 2.7.7.2). Genes: ribF (HMPREF0580_1905, E0QSP0)
  riboflavin + ATP = FMN + ADP + H(+) [RHEA:14357]
  FMN + ATP + H(+) = FAD + diphosphate [RHEA:17237]
